One subsystem of EMBL GEMs Borrelia miyamotoi LB 2001, a genome-scale metabolic model of Borrelia miyamotoi LB 2001: 30 reactions.
The model file names no subsystems; reactions are grouped by the subsystem or pathway that their identifiers have in BiGG, VMH, KEGG or MetaCyc, so a group may be only a fragment of its pathway.

- L-alanine-D-glutamate-meso-2,6-diaminoheptanedioate-D-alanine [extracellular space] <=> L-alanine-D-glutamate-meso-2,6-diaminoheptanedioate-D-alanine [periplasm]. LalaDgluMdapDala (pentapeptide) transport via diffusion (extracellular to periplasm), no gene assigned.
- Acetoacetate [extracellular space] <=> Acetoacetate [periplasm]. Acetoacetate transport via diffusion (extracellular to periplasm), no gene assigned.
- N-Acetyl-D-glucosamine [extracellular space] <=> N-Acetyl-D-glucosamine [periplasm]. N-Acetyl-D-glucosamine transport via diffusion (extracellular to periplasm), no gene assigned.
- Adenine [extracellular space] <=> Adenine [periplasm]. Adenine transport via diffusion (extracellular to periplasm), no gene assigned.
- Aminoimidazole-riboside [extracellular space] <=> Aminoimidazole-riboside [periplasm]. Aminoimidazole riboside transport via diffusion extracellular to periplasm, no gene assigned.
- D-Alanyl-D-alanine [extracellular space] <=> D-Alanyl-D-alanine [periplasm]. D-alanyl-D-alanine (DalaDala) transport via diffusion (extracellular to periplasm), no gene assigned.
- N-Acetyl-D-glucosamine(anhydrous)N-Acetylmuramic acid [extracellular space] <=> N-Acetyl-D-glucosamine(anhydrous)N-Acetylmuramic acid [periplasm]. GlcNAc-anhMurNAc transport via diffusion (extracellular to periplasm), no gene assigned.
- L-Arginine [extracellular space] <=> L-Arginine [periplasm]. L-arginine transport via diffusion (extracellular to periplasm), no gene assigned.
- Butyrate (n-C4:0) [extracellular space] <=> Butyrate (n-C4:0) [periplasm]. Butyrate transport via diffusion (extracellular to periplasm), no gene assigned.
- Calcium [extracellular space] <=> Calcium [periplasm]. Calcium (Ca+2) transport via diffusion (extracellular to periplasm) (EC 3.6.3.8), no gene assigned.
- Choline [extracellular space] <=> Choline [periplasm]. Choline transport via diffusion (extracellular to periplasm), no gene assigned.
- N,N'-diacetylchitobiose [extracellular space] <=> N,N'-diacetylchitobiose [periplasm]. Chitobiose transport via diffusion (extracellular to periplasm), no gene assigned.
- Co2+ [extracellular space] <=> Co2+ [periplasm]. Cobalt (Co+2) transport via diffusion (extracellular to periplasm), no gene assigned.
- Cu2+ [extracellular space] <=> Cu2+ [periplasm]. Copper (Cu+2) transport via diffusion (extracellular to periplasm), no gene assigned.
- D-Alanine [extracellular space] <=> D-Alanine [periplasm]. D-Alanine transport via diffusion (extracellular to periplasm), no gene assigned.
- Sn-Glycero-3-phosphocholine [extracellular space] <=> Sn-Glycero-3-phosphocholine [periplasm]. Glycero-3-phosphocholine transport via diffusion (extracellular to periplasm), no gene assigned.
- Sn-Glycero-3-phosphoethanolamine [extracellular space] <=> Sn-Glycero-3-phosphoethanolamine [periplasm]. Glycero-3-phosphoethanolamine transport via diffusion (extracellular to periplasm), no gene assigned.
- Glycerophosphoglycerol [extracellular space] <=> Glycerophosphoglycerol [periplasm]. Glycerophoglycerol transport via diffusion (extracellular to periplasm), no gene assigned.
- Sn-Glycero-3-phospho-1-inositol [extracellular space] <=> Sn-Glycero-3-phospho-1-inositol [periplasm]. Glycero-3-phospho-1-inositol transport via diffusion (extracellular to periplasm), no gene assigned.
- Glycerophosphoserine [extracellular space] <=> Glycerophosphoserine [periplasm]. Glycerophosphserine transport via diffusion (extracellular to periplasm), no gene assigned.
- D-Glucose [extracellular space] <=> D-Glucose [periplasm]. Glucose transport via diffusion (extracellular to periplasm), no gene assigned.
- Glycerol 3-phosphate [extracellular space] <=> Glycerol 3-phosphate [periplasm]. Glycerol-3-phosphate transport via diffusion (extracellular to periplasm), no gene assigned.
- H2O [extracellular space] <=> H2O [periplasm]. H2O transport via diffusion (extracellular to periplasm), spontaneous (no gene).
- Hexanoate (n-C6:0) [extracellular space] <=> Hexanoate (n-C6:0) [periplasm]. Hexanoate transport via diffusion (extracellular to periplasm), no gene assigned.
- Myo-Inositol [extracellular space] <=> Myo-Inositol [periplasm]. Inositol transport via diffusion (extracellular to periplasm), no gene assigned.
- Mn2+ [extracellular space] <=> Mn2+ [periplasm]. Manganese (Mn+2) transport via diffusion (extracellular to periplasm), no gene assigned.
- Ammonium [extracellular space] <=> Ammonium [periplasm]. Ammonia transport via diffusion (extracellular to periplasm), spontaneous (no gene).
- L-Phenylalanine [extracellular space] <=> L-Phenylalanine [periplasm]. L-phenylalanine transport via diffusion (extracellular to periplasm), no gene assigned.
- (R)-Pantothenate [extracellular space] <=> (R)-Pantothenate [periplasm]. Pantothenate transport via diffusion (extracellular to periplasm), no gene assigned.
- Zinc [extracellular space] <=> Zinc [periplasm]. Zinc (Zn+2) transport via diffusion (extracellular to periplasm), no gene assigned.

Subsystem: Transport, Outer Membrane Porin